Pathway: Bacterial chemotaxis - Mycolicibacterium doricum
KEGG pathway mdr02030
Organism: Mycolicibacterium doricum (Prokaryotes > Bacteria > Actinomycetota > Mycolicibacterium)
Projected from a reference pathway through KEGG orthologs, so not all of it need apply to this organism.
Class: Cellular Processes > Cell motility

Genes
cheB (MDOR_30630): chemotaxis protein CheB [K03412; EC 3.1.1.61, 3.5.1.44]
cheR (MDOR_30650): chemotaxis protein CheR [K00575, K13924; EC 2.1.1.80, 2.1.1.80, 3.1.1.61]
